Organism: Methylotenera versatilis 301, genome GCF_000093025.1 (Betaproteobacteria); 3 of 5 orthologous groups of one pathway present.

- XapA, Purine nucleoside phosphorylase (COG0005; EC 2.4.2.1): M301_RS07075 (WP_013148082.1, 253 aa)
  (1) a purine D-ribonucleoside + phosphate = a purine nucleobase + alpha-D-ribose 1-phosphate. (2) a purine 2'-deoxy-D-ribonucleoside + phosphate = a purine nucleobase + 2-deoxy-alpha-D-ribose 1-phosphate
- Apt, Adenine/guanine phosphoribosyltransferases (COG0503; EC 2.4.2.7): M301_RS12790 (WP_013149206.1, 175 aa)
  AMP + diphosphate = 5-phospho-alpha-D-ribose 1-diphosphate + adenine
- HptA, Hypoxanthine-guanine phosphoribosyltransferase (COG0634; EC 2.4.2.8): M301_RS06405 (WP_013147954.1, 179 aa)
  IMP + diphosphate = hypoxanthine + 5-phospho-alpha-D-ribose 1-diphosphate
Not found in this genome: DeoD (COG0813), Hpt1 (COG2236)

Pathway or system: Purine salvage.
